LPS O-antigen biosynthesis in Chimaeribacter californicus

Class: Bacterial outer membrane biogenesis. Proteins placed by automatic annotation (unreviewed entries).

Member: dTDP-4-dehydrorhamnose reductase (EC 1.1.1.133). Genes: rfbD (CYR55_19885, A0A2N5DWZ3)
  dTDP-beta-L-rhamnose + NADP(+) = dTDP-4-dehydro-beta-L-rhamnose + NADPH + H(+) [RHEA:21796]
Member: UDP-N-acetylglucosamine--undecaprenyl-phosphate N-acetylglucosaminephosphotransferase (EC 2.7.8.33). Genes: wecA (CYR55_15275, A0A2N5E1F0)
  di-trans,octa-cis-undecaprenyl phosphate + UDP-N-acetyl-alpha-D-glucosamine = N-acetyl-alpha-D-glucosaminyl-di-trans,octa-cis-undecaprenyl diphosphate + UMP [RHEA:28090]
